Organism: Talaromyces pinophilus. Proteins placed by automatic annotation (unreviewed entries).

Member: 2-methoxy-6-polyprenyl-1,4-benzoquinol methylase (EC 2.1.1.201). Genes: COQ5 (TCE0_017f04316, A0A6V8H3Y5)
  a 2-methoxy-6-(all-trans-polyprenyl)benzene-1,4-diol + S-adenosyl-L-methionine = a 5-methoxy-2-methyl-3-(all-trans-polyprenyl)benzene-1,4-diol + S-adenosyl-L-homocysteine + H(+) [RHEA:28286]
Member: 3-demethylubiquinol 3-O-methyltransferase (EC 2.1.1.64); polyprenyldihydroxybenzoate methyltransferase (EC 2.1.1.114). Genes: COQ3 (TCE0_042f15159, A0A6V8HK82)
  a 3-demethylubiquinol + S-adenosyl-L-methionine = a ubiquinol + S-adenosyl-L-homocysteine + H(+) [RHEA:44380]
  a 3-demethylubiquinone + S-adenosyl-L-methionine = a ubiquinone + S-adenosyl-L-homocysteine [RHEA:81215]
  a 3,4-dihydroxy-5-(all-trans-polyprenyl)benzoate + S-adenosyl-L-methionine = a 4-hydroxy-3-methoxy-5-(all-trans-polyprenyl)benzoate + S-adenosyl-L-homocysteine + H(+) [RHEA:44452]
Member: 4-hydroxybenzoate polyprenyltransferase (EC 2.5.1.39). Genes: TCE0_034r09875 (A0A6V8HE89)
  an all-trans-polyprenyl diphosphate + 4-hydroxybenzoate = a 4-hydroxy-3-(all-trans-polyprenyl)benzoate + diphosphate [RHEA:44504]
Member: 3-demethoxyubiquinol 3-hydroxylase (EC 1.14.99.60). Genes: COQ7 (TCE0_047r17764, A0A0B8N6G2)
  a 5-methoxy-2-methyl-3-(all-trans-polyprenyl)benzene-1,4-diol + AH2 + O2 = a 3-demethylubiquinol + A + H2O [RHEA:50908]
Member: 4-hydroxy-3-methoxy-5-polyprenylbenzoate decarboxylase (EC 4.1.1.130). Genes: COQ4 (TCE0_060f18875, A0A6V8HR01)
  a 4-hydroxy-3-methoxy-5-(all-trans-polyprenyl)benzoate + H(+) = a 2-methoxy-6-(all-trans-polyprenyl)phenol + CO2 [RHEA:81179]
Member: 4-hydroxy-3-polyprenylbenzoate 5-hydroxylase (EC 1.14.15.45); 2-methoxy-6-polyprenylphenol 4-hydroxylase (EC 1.14.15.46). Genes: COQ6 (TCE0_042f15256, A0A6V8HKC8)
  a 4-hydroxy-3-(all-trans-polyprenyl)benzoate + 2 reduced [2Fe-2S]-[ferredoxin] + O2 + 2 H(+) = a 3,4-dihydroxy-5-(all-trans-polyprenyl)benzoate + 2 oxidized [2Fe-2S]-[ferredoxin] + H2O [RHEA:81195]
  a 2-methoxy-6-(all-trans-polyprenyl)phenol + 2 reduced [2Fe-2S]-[ferredoxin] + O2 + 2 H(+) = a 2-methoxy-6-(all-trans-polyprenyl)benzene-1,4-diol + 2 oxidized [2Fe-2S]-[ferredoxin] + H2O [RHEA:81183]
Other members. Genes: TCE0_018r05577 (A0A510NW24)

Pathway: ubiquinone biosynthesis (cofactor biosynthesis) in Talaromyces pinophilus.
